Phospholipid metabolism in Tenebrionibacter intestinalis

Class: Lipid metabolism. Proteins placed by automatic annotation (unreviewed entries).

Member: acyl phosphate:glycerol-3-phosphate acyltransferase (EC 2.3.1.275). Genes: plsY (JJB97_03470, A0A8K0V2L1)
  an acyl phosphate + sn-glycerol 3-phosphate = a 1-acyl-sn-glycero-3-phosphate + phosphate [RHEA:34075]
Member: phosphate acyltransferase (EC 2.3.1.274). Genes: plsX (JJB97_13740, A0A8K0V7H3)
  a fatty acyl-[ACP] + phosphate = an acyl phosphate + holo-[ACP] [RHEA:42292]
